Pathway: Amino sugar and nucleotide sugar metabolism - Streptomyces rubrolavendulae
KEGG pathway srn00520
Organism: Streptomyces rubrolavendulae (Prokaryotes > Bacteria > Actinomycetota > Streptomyces)
Projected from a reference pathway through KEGG orthologs, so not all of it need apply to this organism.
Class: Metabolism > Glycan biosynthesis and metabolism

UDP-MurNAc biosynthesis, Fru-6P => UDP-MurNAc (module M00995, complete in this genome)
Step 1: D-Fructose 6-phosphate => D-Glucosamine 6-phosphate. L-Glutamine + D-Fructose 6-phosphate <=> L-Glutamate + D-Glucosamine 6-phosphate (R00768, EC 2.6.1.16). Catalysed by glutamine---fructose-6-phosphate transaminase (isomerizing): glmS_1 (A4G23_01839), glmS_3 (A4G23_03405).
Step 2: D-Glucosamine 6-phosphate <=> alpha-D-Glucosamine 1-phosphate. alpha-D-Glucosamine 1-phosphate <=> D-Glucosamine 6-phosphate (R02060, EC 5.4.2.10). Catalysed by phosphoglucosamine mutase: glmM (A4G23_03402).
Step 3: alpha-D-Glucosamine 1-phosphate => N-Acetyl-alpha-D-glucosamine 1-phosphate. Acetyl-CoA + alpha-D-Glucosamine 1-phosphate <=> CoA + N-Acetyl-alpha-D-glucosamine 1-phosphate (R05332, EC 2.3.1.157). Catalysed by bifunctional UDP-N-acetylglucosamine pyrophosphorylase / glucosamine-1-phosphate N-acetyltransferase: glmU (A4G23_02151).
Step 4: N-Acetyl-alpha-D-glucosamine 1-phosphate => UDP-N-acetyl-alpha-D-glucosamine. UTP + N-Acetyl-alpha-D-glucosamine 1-phosphate <=> Diphosphate + UDP-N-acetyl-alpha-D-glucosamine (R00416, EC 2.7.7.23). Catalysed by bifunctional UDP-N-acetylglucosamine pyrophosphorylase / glucosamine-1-phosphate N-acetyltransferase: glmU.
Step 5: UDP-N-acetyl-alpha-D-glucosamine => UDP-N-acetyl-3-(1-carboxyvinyl)-D-glucosamine. Phosphoenolpyruvate + UDP-N-acetyl-alpha-D-glucosamine <=> UDP-N-acetyl-3-(1-carboxyvinyl)-D-glucosamine + Orthophosphate (R00660, EC 2.5.1.7). Catalysed by UDP-N-acetylglucosamine 1-carboxyvinyltransferase: murAA_1 (A4G23_01972), murAA_2 (A4G23_04625).
Step 6: UDP-N-acetyl-3-(1-carboxyvinyl)-D-glucosamine => UDP-N-acetylmuramate. UDP-N-acetylmuramate + NAD+ <=> UDP-N-acetyl-3-(1-carboxyvinyl)-D-glucosamine + NADH + H+ (R03191, EC 1.3.1.98). Catalysed by UDP-N-acetylmuramate dehydrogenase: murB (A4G23_03308). Alternatively: UDP-N-acetylmuramate + NADP+ <=> UDP-N-acetyl-3-(1-carboxyvinyl)-D-glucosamine + NADPH + H+ (R03192, EC 1.3.1.98). Catalysed by UDP-N-acetylmuramate dehydrogenase: murB.

GDP-D-Rha4N biosynthesis, Fru-6P => GDP-D-Rha4N (module M01006, complete in this genome)
Step 1: D-Fructose 6-phosphate <=> D-Mannose 6-phosphate. D-Mannose 6-phosphate <=> D-Fructose 6-phosphate (R00772, EC 5.3.1.8). Catalysed by mannose-6-phosphate isomerase: manA_2 (A4G23_00337), manA_4 (A4G23_02028).
Step 2: D-Mannose 6-phosphate <=> D-Mannose 1-phosphate (R01818, EC 5.4.2.8). Catalysed by phosphomannomutase: algC (A4G23_02031), A4G23_03603; mannose-1-phosphate guanylyltransferase / phosphomannomutase: hddC_1 (A4G23_00635).
Step 3: D-Mannose 1-phosphate <=> GDP-mannose. GTP + D-Mannose 1-phosphate <=> Diphosphate + GDP-mannose (R00885, EC 2.7.7.13). Catalysed by mannose-1-phosphate guanylyltransferase: hddC_2 (A4G23_02042); mannose-1-phosphate guanylyltransferase / phosphomannomutase: hddC_1.
Step 4: GDP-mannose => GDP-4-dehydro-6-deoxy-D-mannose. GDP-mannose <=> GDP-4-dehydro-6-deoxy-D-mannose + H2O (R00888, EC 4.2.1.47). Catalysed by GDPmannose 4,6-dehydratase: gmd (A4G23_02078).
Step 5: GDP-4-dehydro-6-deoxy-D-mannose => GDP-4-amino-4,6-dideoxy-alpha-D-mannose. GDP-4-amino-4,6-dideoxy-alpha-D-mannose + 2-Oxoglutarate <=> GDP-4-dehydro-6-deoxy-D-mannose + L-Glutamate (R10460, EC 2.6.1.102). Catalysed by perosamine synthetase: arnB (A4G23_00420).

UDP-Gal biosynthesis, Gal => UDP-Gal (module M00554, complete in this genome)
Step 1: alpha-D-Galactose => alpha-D-Galactose 1-phosphate. ATP + alpha-D-Galactose <=> ADP + alpha-D-Galactose 1-phosphate (R01092, EC 2.7.1.6). Catalysed by galactokinase: galK (A4G23_02163).
Step 2: alpha-D-Galactose 1-phosphate <=> UDP-alpha-D-galactose. UDP-glucose + alpha-D-Galactose 1-phosphate <=> D-Glucose 1-phosphate + UDP-alpha-D-galactose (R00955, EC 2.7.7.12). Catalysed by UDPglucose--hexose-1-phosphate uridylyltransferase: galT_1 (A4G23_00466), galT_2 (A4G23_02165).

UDP-Glc biosynthesis, Glc => UDP-Glc (module M00549, partly present)
Step 1: alpha-D-Glucose => alpha-D-Glucose 6-phosphate. ATP + alpha-D-Glucose <=> ADP + alpha-D-Glucose 6-phosphate (R01786, EC 2.7.1.2). Catalysed by glucokinase: nanK (A4G23_00336), glkA_1 (A4G23_01315), nagC_6 (A4G23_02447), glkA_2 (A4G23_04851). Alternatively: Polyphosphate + alpha-D-Glucose <=> Polyphosphate + alpha-D-Glucose 6-phosphate (R02189, EC 2.7.1.63). Catalysed by polyphosphate glucokinase: ppgK (A4G23_03702).
Step 2: alpha-D-Glucose 6-phosphate <=> D-Glucose 1-phosphate. Reaction R00959. No gene is listed for this step.
Step 3: D-Glucose 1-phosphate <=> UDP-glucose. UTP + D-Glucose 1-phosphate <=> Diphosphate + UDP-glucose (R00289, EC 2.7.7.9). Catalysed by UTP--glucose-1-phosphate uridylyltransferase: gtaB (A4G23_02222).

Further reactions
- UDP-glucose => UDP-glucuronate. UDP-glucose + H2O + 2 NAD+ <=> UDP-glucuronate + 2 NADH + 2 H+ (R00286, EC 1.1.1.22). Catalysed by UDPglucose 6-dehydrogenase: ywqF (A4G23_02059).
- UDP-glucose <=> UDP-alpha-D-galactose (R00291, EC 5.1.3.2). Catalysed by UDP-glucose 4-epimerase: galE_2 (A4G23_01672), galE_3 (A4G23_02164), galE_4 (A4G23_03165).
- D-Glucosamine 6-phosphate => D-Fructose 6-phosphate. D-Glucosamine 6-phosphate + H2O <=> D-Fructose 6-phosphate + Ammonia (R00765, EC 3.5.99.6). Catalysed by glucosamine-6-phosphate deaminase: nagB (A4G23_03854).
- UDP-N-acetyl-alpha-D-glucosamine <=> UDP-N-acetyl-D-mannosamine (R00420, EC 5.1.3.14). Catalysed by UDP-N-acetylglucosamine 2-epimerase (non-hydrolysing): wbpI (A4G23_01670).
- Chitin => N-Acetyl-D-glucosamine. Chitin + H2O <=> N-Acetyl-D-glucosamine + Chitin (R01206, EC 3.2.1.14). Catalysed by chitinase: endo_I (A4G23_00695), chtA (A4G23_03968).
- N-Acetyl-D-glucosamine 6-phosphate => D-Glucosamine 6-phosphate. N-Acetyl-D-glucosamine 6-phosphate + H2O <=> D-Glucosamine 6-phosphate + Acetate (R02059, EC 3.5.1.25). Catalysed by N-acetylglucosamine-6-phosphate deacetylase: nagA (A4G23_02448).
- N-Acetyl-D-glucosamine => N-Acetyl-D-glucosamine 6-phosphate. Protein N(pi)-phospho-L-histidine + N-Acetyl-D-glucosamine <=> Protein histidine + N-Acetyl-D-glucosamine 6-phosphate (R05199, EC 2.7.1.193). Catalysed by sugar PTS system EIIA component: glcB (A4G23_00640); N-acetylglucosamine PTS system EIICBA or EIICB component: ptsG_2 (A4G23_01924), ptsG_3 (A4G23_01925).
- Chitin => Chitobiose. Chitin + H2O <=> Chitobiose + Chitin (R02334, EC 3.2.1.14). Catalysed by chitinase: endo_I, chtA.
- Chitobiose => N-Acetyl-D-glucosamine. Chitobiose + H2O <=> 2 N-Acetyl-D-glucosamine (R00022, EC 3.2.1.52). Catalysed by beta-N-acetylhexosaminidase: ybbD_1 (A4G23_01800), ybbD_2 (A4G23_03853); hexosaminidase: exo_I_1 (A4G23_01969), exo_I_2 (A4G23_03525).
- N-Acetylmuramic acid 6-phosphate <=> N-Acetyl-D-glucosamine 6-phosphate. (R)-Lactate + N-Acetyl-D-glucosamine 6-phosphate <=> N-Acetylmuramic acid 6-phosphate + H2O (R08555, EC 4.2.1.126). Catalysed by N-acetylmuramic acid 6-phosphate etherase: murQ (A4G23_02388).
- N-Acetylmuramate => N-Acetylmuramic acid 6-phosphate. N-Acetylmuramate + Protein N(pi)-phospho-L-histidine <=> N-Acetylmuramic acid 6-phosphate + Protein histidine (R08559, EC 2.7.1.192). Catalysed by sugar PTS system EIIA component: glcB.
- alpha-D-Glucose 6-phosphate <=> beta-D-Fructose 6-phosphate (R02740, EC 5.3.1.9). Catalysed by glucose-6-phosphate isomerase: pgi (A4G23_01152).
- alpha-D-Glucose 6-phosphate <=> D-Fructose 6-phosphate (R13199, EC 5.3.1.9). Catalysed by glucose-6-phosphate isomerase: pgi.
- D-Glucose 1-phosphate => dTDP-glucose. dTTP + D-Glucose 1-phosphate <=> Diphosphate + dTDP-glucose (R02328, EC 2.7.7.24). Catalysed by glucose-1-phosphate thymidylyltransferase: rmlA (A4G23_00477), rmlA1 (A4G23_02286).
- 1,4-beta-D-Xylan => D-Xylose. D-Xylose + 1,4-beta-D-Xylan <=> 1,4-beta-D-Xylan + H2O (R01433, EC 3.2.1.37). Catalysed by xylan 1,4-beta-xylosidase: xynB_1 (A4G23_00448).
- D-Fructose => D-Fructose 6-phosphate. ATP + D-Fructose <=> ADP + D-Fructose 6-phosphate (R00760, EC 2.7.1.4). Catalysed by fructokinase: kdgK_3 (A4G23_04722).
- D-Glucose => alpha-D-Glucose 6-phosphate. Protein N(pi)-phospho-L-histidine + D-Glucose <=> Protein histidine + alpha-D-Glucose 6-phosphate (R02738, EC 2.7.1.199). Catalysed by sugar PTS system EIIA component: glcB.

Compounds on the reference map, across all species
UDP-glucose; D-Glucose; UDP-N-acetyl-alpha-D-glucosamine; UDP-alpha-D-galactose; D-Fructose 6-phosphate; D-Fructose; GDP-mannose; D-Glucose 1-phosphate; N-Acetyl-D-glucosamine; D-Mannose; UDP-glucuronate; D-Xylose; UDP-D-xylose; D-Glucuronate; UDP-N-acetyl-D-galactosamine; D-Arabinose; L-Arabinose; alpha-D-Glucose; D-Mannose 6-phosphate; GDP-L-fucose; D-Glucosamine; D-Galacturonate; D-Glucosamine 6-phosphate; N-Acetyl-D-glucosamine 6-phosphate; GDP-glucose; alpha-D-Galactose 1-phosphate; Chitin; ADP-glucose; CDP-glucose; UDP-D-galacturonate; D-Mannose 1-phosphate; N-Acetyl-D-mannosamine; alpha-D-Glucose 6-phosphate; Pectin; Chitosan; dTDP-glucose; UDP-L-arabinose; GDP-D-mannuronate; alpha-D-Galactose; L-Fucose; UDP-N-acetylmuramate; N-Acetyl-D-galactosamine; UDP-N-acetyl-D-mannosamine; UDP-apiose; Chitobiose; D-Galactosamine; GDP-L-galactose; 1,4-beta-D-Xylan; Arabinan; N-Acetylmuramate; L-Fucose 1-phosphate; UDP-alpha-D-galactofuranose; alpha-D-Xylose 1-phosphate; beta-L-Arabinose 1-phosphate; 1-Phospho-alpha-D-galacturonate; N-Acetyl-D-mannosamine 6-phosphate; N-Acetyl-alpha-D-glucosamine 1-phosphate; UDP-N-acetyl-3-(1-carboxyvinyl)-D-glucosamine; D-Glucuronate 1-phosphate; D-Glucosaminide; alpha-D-Glucosamine 1-phosphate; N-Acetyl-D-galactosamine 6-phosphate; D-Galactosamine 6-phosphate; UDP-6-sulfoquinovose; GDP-L-gulose; alpha-D-Arabinopyranose 1-phosphate; N-Acetylmuramic acid 6-phosphate; GDP-D-arabinopyranose; N-Acetyl-alpha-D-galactosamine 1-phosphate; UDP-L-arabinofuranose; 1,6-Anhydro-N-acetyl-beta-muramate; N-Acetylmuramic acid alpha-1-phosphate; alpha-D-Galactosamine 1-phosphate

Modules complete in this genome
- UDP-Gal biosynthesis, Gal => UDP-Gal (M00554)
- UDP-GlcNAc biosynthesis, prokaryotes, Fru-6P => UDP-GlcNAc (M00909)
- UDP-MurNAc biosynthesis, Fru-6P => UDP-MurNAc (M00995)
- GDP-D-Rha4N biosynthesis, Fru-6P => GDP-D-Rha4N (M01006)
- GDP-Man biosynthesis, Fru-6P => GDP-Man (M01000)

Related pathways
- Glycolysis / Gluconeogenesis; Pentose and glucuronate interconversions; Fructose and mannose metabolism; Galactose metabolism; Ascorbate and aldarate metabolism; Starch and sucrose metabolism; Streptomycin biosynthesis; Polyketide sugar unit biosynthesis; Neomycin, kanamycin and gentamicin biosynthesis; Acarbose and validamycin biosynthesis; Biosynthesis of various nucleotide sugars; Peptidoglycan biosynthesis
